A KEGG organism pathway
Organism: Cellulomonas chengniuliangii (Prokaryotes > Bacteria > Actinomycetota > Cellulomonas)
Derived from the reference map by orthology, which does not show that the pathway is active here.

Genes
- NP064_05480: D-alanine--D-alanine ligase [K01921; EC 6.3.2.4]
- NP064_16570: D-alanine--D-alanine ligase [K01921; EC 6.3.2.4]
- alr (NP064_13430): alanine racemase [K01775; EC 5.1.1.1]
- NP064_09800: UDP-N-acetylmuramoyl-tripeptide--D-alanyl-D-alanine ligase [K01929; EC 6.3.2.10]
- mraY (NP064_09795): phospho-N-acetylmuramoyl-pentapeptide-transferase [K01000; EC 2.7.8.13]
- NP064_14120: D-alanyl-D-alanine carboxypeptidase family protein [K07260; EC 3.4.17.14]

The pathway described above: Vancomycin resistance - Cellulomonas chengniuliangii
KEGG pathway cche01502
Class: Human Diseases > Drug resistance: antimicrobial
